Pathway: Lipoic acid metabolism - Pseudomonas muyukensis
KEGG pathway pmuy00785
Organism: Pseudomonas muyukensis (Prokaryotes > Bacteria > other Gammaproteobacteria > Pseudomonas)
Derived from the reference map by orthology, which does not show that the pathway is active here.
Class: Metabolism > Metabolism of cofactors and vitamins

[Pyruvate oxidation, pyruvate => acetyl-CoA (module M00307, complete in this genome)]
1) Pyruvate + Thiamin diphosphate => 2-(alpha-Hydroxyethyl)thiamine diphosphate. Pyruvate + Thiamin diphosphate <=> 2-(alpha-Hydroxyethyl)thiamine diphosphate + CO2 (R00014, EC 1.2.4.1). Catalysed by pyruvate dehydrogenase E1 component: aceE (KSS95_15440), aceE (KSS95_01255), mdeB (KSS95_07570).
2) 2-(alpha-Hydroxyethyl)thiamine diphosphate + Enzyme N6-(lipoyl)lysine <=> [Dihydrolipoyllysine-residue acetyltransferase] S-acetyldihydrolipoyllysine + Thiamin diphosphate (R03270, EC 1.2.4.1). Catalysed by pyruvate dehydrogenase E1 component: aceE, mdeB.
3) [Dihydrolipoyllysine-residue acetyltransferase] S-acetyldihydrolipoyllysine => Acetyl-CoA + Enzyme N6-(dihydrolipoyl)lysine. Acetyl-CoA + Enzyme N6-(dihydrolipoyl)lysine <=> CoA + [Dihydrolipoyllysine-residue acetyltransferase] S-acetyldihydrolipoyllysine (R02569, EC 2.3.1.12). Catalysed by pyruvate dehydrogenase E2 component (dihydrolipoyllysine-residue acetyltransferase): aceF (KSS95_01260).
* Alternative to steps 1-3: Pyruvate => Acetyl-CoA. Pyruvate + CoA + NAD+ <=> Acetyl-CoA + CO2 + NADH + H+ (R00209, EC 1.2.1.104). Catalysed by pyruvate dehydrogenase E1 component: aceE, mdeB; dihydrolipoyl dehydrogenase: lpdA (KSS95_19425), lpdA (KSS95_20215), lpdA (KSS95_03240); pyruvate dehydrogenase E2 component (dihydrolipoyllysine-residue acetyltransferase): aceF.
4) Enzyme N6-(dihydrolipoyl)lysine <=> Enzyme N6-(lipoyl)lysine. Enzyme N6-(dihydrolipoyl)lysine + NAD+ <=> Enzyme N6-(lipoyl)lysine + NADH + H+ (R07618, EC 1.8.1.4). Catalysed by dihydrolipoyl dehydrogenase: lpdA.

[Lipoic acid biosynthesis, plants and bacteria, octanoyl-ACP => dihydrolipoyl-E2/H (module M00881, complete in this genome)]
1) Octanoyl-[acp] => [Lipoyl-carrier protein E2]-N6-octanoyl-L-lysine. Octanoyl-[acp] + Lipoyl-carrier protein E2 <=> [Lipoyl-carrier protein E2]-N6-octanoyl-L-lysine + Acyl-carrier protein (R12427, EC 2.3.1.181). Catalysed by lipoyl(octanoyl) transferase: lipB (KSS95_00015).
2) [Lipoyl-carrier protein E2]-N6-octanoyl-L-lysine => Enzyme N6-(dihydrolipoyl)lysine. [Lipoyl-carrier protein E2]-N6-octanoyl-L-lysine + [Fe-S] cluster scaffold protein carrying a [4Fe-4S]2+ cluster + 2 S-Adenosyl-L-methionine + 2 Reduced [2Fe-2S] ferredoxin + 8 H+ <=> Enzyme N6-(dihydrolipoyl)lysine + [Fe-S] cluster scaffold protein + 2 Hydrogen sulfide + 4 Fe2+ + 2 L-Methionine + 2 5'-Deoxyadenosine + 2 Oxidized [2Fe-2S] ferredoxin (R12423, EC 2.8.1.8). Catalysed by lipoyl synthase: lipA (KSS95_00010).
3) From the substrate of step 1: Octanoyl-[acp] => [Glycine cleavage system H]-N6-octanoyl-L-lysine. Octanoyl-[acp] + Glycine cleavage system H <=> [Glycine cleavage system H]-N6-octanoyl-L-lysine + Acyl-carrier protein (R12428, EC 2.3.1.181). Catalysed by lipoyl(octanoyl) transferase: lipB.
4) [Glycine cleavage system H]-N6-octanoyl-L-lysine => Dihydrolipoylprotein. [Glycine cleavage system H]-N6-octanoyl-L-lysine + [Fe-S] cluster scaffold protein carrying a [4Fe-4S]2+ cluster + 2 S-Adenosyl-L-methionine + 2 Reduced [2Fe-2S] ferredoxin + 8 H+ <=> Dihydrolipoylprotein + [Fe-S] cluster scaffold protein + 2 Hydrogen sulfide + 4 Fe2+ + 2 L-Methionine + 2 5'-Deoxyadenosine + 2 Oxidized [2Fe-2S] ferredoxin (R12424, EC 2.8.1.8). Catalysed by lipoyl synthase: lipA.

[Glycine cleavage system (module M00621, complete in this genome)]
1) Glycine + Lipoylprotein <=> [Protein]-S8-aminomethyldihydrolipoyllysine + CO2 (R03425, EC 1.4.4.2). Catalysed by glycine cleavage system P protein (glycine dehydrogenase): gcvP (KSS95_22665), gcvP (KSS95_02040).
2) [Protein]-S8-aminomethyldihydrolipoyllysine + Tetrahydrofolate <=> Dihydrolipoylprotein + 5,10-Methylenetetrahydrofolate + Ammonia (R04125, EC 2.1.2.10). Catalysed by glycine cleavage system T protein (aminomethyltransferase): gcvT (KSS95_22675), gcvT (KSS95_02050).
3) Dihydrolipoylprotein <=> Lipoylprotein. Dihydrolipoylprotein + NAD+ <=> Lipoylprotein + NADH + H+ (R03815, EC 1.8.1.4). Catalysed by dihydrolipoyl dehydrogenase: lpdA.
4) From the substrate of step 2: Glycine + Tetrahydrofolate => Ammonia + 5,10-Methylenetetrahydrofolate. Glycine + Tetrahydrofolate + NAD+ <=> 5,10-Methylenetetrahydrofolate + Ammonia + CO2 + NADH + H+ (R01221, EC 1.4.1.27). Catalysed by glycine cleavage system P protein (glycine dehydrogenase): gcvP; dihydrolipoyl dehydrogenase: lpdA; glycine cleavage system T protein (aminomethyltransferase): gcvT; glycine cleavage system H protein: gcvH (KSS95_22660), gcvH (KSS95_02045).

[Further reactions]
* Links Enzyme N6-(dihydrolipoyl)lysine + 2-Methylpropanoyl-CoA and [Dihydrolipoyllysine-residue (2-methylpropanoyl)transferase] S-(2-methylpropanoyl)dihydrolipoyllysine. 2-Methylpropanoyl-CoA + Enzyme N6-(dihydrolipoyl)lysine <=> CoA + [Dihydrolipoyllysine-residue (2-methylpropanoyl)transferase] S-(2-methylpropanoyl)dihydrolipoyllysine (R02662, EC 2.3.1.168). Catalysed by 2-oxoisovalerate dehydrogenase E2 component (dihydrolipoyl transacylase): KSS95_20210.
* Links Enzyme N6-(dihydrolipoyl)lysine + (S)-2-Methylbutanoyl-CoA and [Dihydrolipoyllysine-residue (2-methylpropanoyl)transferase] S-(2-methylbutanoyl)dihydrolipoyllysine. (S)-2-Methylbutanoyl-CoA + Enzyme N6-(dihydrolipoyl)lysine <=> CoA + [Dihydrolipoyllysine-residue (2-methylpropanoyl)transferase] S-(2-methylbutanoyl)dihydrolipoyllysine (R03174, EC 2.3.1.168). Catalysed by 2-oxoisovalerate dehydrogenase E2 component (dihydrolipoyl transacylase): KSS95_20210.
* Links Enzyme N6-(dihydrolipoyl)lysine + 3-Methylbutanoyl-CoA and [Dihydrolipoyllysine-residue (2-methylpropanoyl)transferase] S-(3-methylbutanoyl)dihydrolipoyllysine. 3-Methylbutanoyl-CoA + Enzyme N6-(dihydrolipoyl)lysine <=> CoA + [Dihydrolipoyllysine-residue (2-methylpropanoyl)transferase] S-(3-methylbutanoyl)dihydrolipoyllysine (R04097, EC 2.3.1.168). Catalysed by 2-oxoisovalerate dehydrogenase E2 component (dihydrolipoyl transacylase): KSS95_20210.
* 2-Oxoglutarate + Thiamin diphosphate => 3-Carboxy-1-hydroxypropyl-ThPP. 2-Oxoglutarate + Thiamin diphosphate <=> 3-Carboxy-1-hydroxypropyl-ThPP + CO2 (R00621, EC 1.2.4.2). Catalysed by 2-oxoglutarate dehydrogenase E1 component: KSS95_19435.
* 3-Carboxy-1-hydroxypropyl-ThPP + Enzyme N6-(lipoyl)lysine <=> [Dihydrolipoyllysine-residue succinyltransferase] S-succinyldihydrolipoyllysine + Thiamin diphosphate (R03316, EC 1.2.4.2). Catalysed by 2-oxoglutarate dehydrogenase E1 component: KSS95_19435.
* Links Thiamin diphosphate + 3-Methyl-2-oxobutanoic acid and 2-Methyl-1-hydroxypropyl-ThPP. 3-Methyl-2-oxobutanoic acid + Thiamin diphosphate <=> 2-Methyl-1-hydroxypropyl-ThPP + CO2 (R07599, EC 1.2.4.4). Catalysed by 2-oxoisovalerate dehydrogenase E1 component subunit alpha: KSS95_20200; 2-oxoisovalerate dehydrogenase E1 component subunit beta: KSS95_20205.
* Links 2-Methyl-1-hydroxypropyl-ThPP + Enzyme N6-(lipoyl)lysine and Thiamin diphosphate + [Dihydrolipoyllysine-residue (2-methylpropanoyl)transferase] S-(2-methylpropanoyl)dihydrolipoyllysine. 2-Methyl-1-hydroxypropyl-ThPP + Enzyme N6-(lipoyl)lysine <=> [Dihydrolipoyllysine-residue (2-methylpropanoyl)transferase] S-(2-methylpropanoyl)dihydrolipoyllysine + Thiamin diphosphate (R07600, EC 1.2.4.4). Catalysed by 2-oxoisovalerate dehydrogenase E1 component subunit alpha: KSS95_20200; 2-oxoisovalerate dehydrogenase E1 component subunit beta: KSS95_20205.
* Links Thiamin diphosphate + 4-Methyl-2-oxopentanoate and 3-Methyl-1-hydroxybutyl-ThPP. 4-Methyl-2-oxopentanoate + Thiamin diphosphate <=> 3-Methyl-1-hydroxybutyl-ThPP + CO2 (R07601, EC 1.2.4.4). Catalysed by 2-oxoisovalerate dehydrogenase E1 component subunit alpha: KSS95_20200; 2-oxoisovalerate dehydrogenase E1 component subunit beta: KSS95_20205.
* Links 3-Methyl-1-hydroxybutyl-ThPP + Enzyme N6-(lipoyl)lysine and Thiamin diphosphate + [Dihydrolipoyllysine-residue (2-methylpropanoyl)transferase] S-(3-methylbutanoyl)dihydrolipoyllysine. 3-Methyl-1-hydroxybutyl-ThPP + Enzyme N6-(lipoyl)lysine <=> [Dihydrolipoyllysine-residue (2-methylpropanoyl)transferase] S-(3-methylbutanoyl)dihydrolipoyllysine + Thiamin diphosphate (R07602, EC 1.2.4.4). Catalysed by 2-oxoisovalerate dehydrogenase E1 component subunit alpha: KSS95_20200; 2-oxoisovalerate dehydrogenase E1 component subunit beta: KSS95_20205.
* Links Thiamin diphosphate + (S)-3-Methyl-2-oxopentanoic acid and 2-Methyl-1-hydroxybutyl-ThPP. (S)-3-Methyl-2-oxopentanoic acid + Thiamin diphosphate <=> 2-Methyl-1-hydroxybutyl-ThPP + CO2 (R07603, EC 1.2.4.4). Catalysed by 2-oxoisovalerate dehydrogenase E1 component subunit alpha: KSS95_20200; 2-oxoisovalerate dehydrogenase E1 component subunit beta: KSS95_20205.
* Links 2-Methyl-1-hydroxybutyl-ThPP + Enzyme N6-(lipoyl)lysine and Thiamin diphosphate + [Dihydrolipoyllysine-residue (2-methylpropanoyl)transferase] S-(2-methylbutanoyl)dihydrolipoyllysine. 2-Methyl-1-hydroxybutyl-ThPP + Enzyme N6-(lipoyl)lysine <=> [Dihydrolipoyllysine-residue (2-methylpropanoyl)transferase] S-(2-methylbutanoyl)dihydrolipoyllysine + Thiamin diphosphate (R07604, EC 1.2.4.4). Catalysed by 2-oxoisovalerate dehydrogenase E1 component subunit alpha: KSS95_20200; 2-oxoisovalerate dehydrogenase E1 component subunit beta: KSS95_20205.
* [Dihydrolipoyllysine-residue succinyltransferase] S-glutaryldihydrolipoyllysine => Enzyme N6-(dihydrolipoyl)lysine + Glutaryl-CoA. Glutaryl-CoA + Enzyme N6-(dihydrolipoyl)lysine <=> CoA + [Dihydrolipoyllysine-residue succinyltransferase] S-glutaryldihydrolipoyllysine (R02571, EC 2.3.1.61). Catalysed by 2-oxoglutarate dehydrogenase E2 component (dihydrolipoamide succinyltransferase): odhB (KSS95_19430).
* [Dihydrolipoyllysine-residue succinyltransferase] S-succinyldihydrolipoyllysine => Succinyl-CoA + Enzyme N6-(dihydrolipoyl)lysine. Succinyl-CoA + Enzyme N6-(dihydrolipoyl)lysine <=> CoA + [Dihydrolipoyllysine-residue succinyltransferase] S-succinyldihydrolipoyllysine (R02570, EC 2.3.1.61). Catalysed by 2-oxoglutarate dehydrogenase E2 component (dihydrolipoamide succinyltransferase): odhB.

[Modules complete in this genome]
* Glycine cleavage system (M00621)
* Pyruvate oxidation, pyruvate => acetyl-CoA (M00307)
* Lipoic acid biosynthesis, plants and bacteria, octanoyl-ACP => dihydrolipoyl-E2/H (M00881)
